Gluconeogenesis in Hyphomonas johnsonii MHS-2

Class: Carbohydrate biosynthesis. Proteins placed by automatic annotation (unreviewed entries).

Member: glucose-6-phosphate isomerase (EC 5.3.1.9). Genes: pgi (HJO_03120, A0A059FUP7)
  alpha-D-glucose 6-phosphate = beta-D-fructose 6-phosphate [RHEA:11816]
Member: triose-phosphate isomerase (EC 5.3.1.1). Genes: tpiA (HJO_03430, A0A059FUQ1)
  D-glyceraldehyde 3-phosphate = dihydroxyacetone phosphate [RHEA:18585]
Member: phosphoenolpyruvate carboxykinase (ATP) (EC 4.1.1.49). Genes: pckA (HJO_16897, A0A059F9Q5)
  oxaloacetate + ATP = phosphoenolpyruvate + ADP + CO2 [RHEA:18617]
